Gravitropism under normal or artificial gravity environments

Organism: Quercus suber
Source: Plant Reactome R-QSU-9826798; GO: gravitropism (GO:0009630)

Inferred computationally, by protein orthology, from the curated rice pathway; names of forms and residue numbers follow that pathway's proteins.

Part of: Responses to stimuli: abiotic stimuli and stresses
Contains the pathways:
- Regulation of seed germination and coleoptile growth under submergence and normal gravity environment
- Root gravitropism
- Shoot gravitropism: development, growth, and architecture of shoot in response to gravity

Members (sub-pathways included) (138): LOC111982962, LOC111982976, LOC111984860, LOC111992098, LOC111992501, LOC111994556, LOC111999491, LOC112003046, LOC112005985, LOC112006002, LOC112007588, LOC112008531, LOC112009258, LOC112009264, LOC112009265, LOC112026499, LOC112027778, LOC112030696, LOC112030702, LOC112034496, LOC112040842, gene-CFP56_03531, gene-CFP56_06231, gene-CFP56_07210, gene-CFP56_08206, gene-CFP56_08304, gene-CFP56_08813, gene-CFP56_10822, gene-CFP56_13677, gene-CFP56_13741, gene-CFP56_13797, gene-CFP56_14643, gene-CFP56_15086, gene-CFP56_15647, gene-CFP56_15648, gene-CFP56_15649, gene-CFP56_15702, gene-CFP56_17040, gene-CFP56_17514, gene-CFP56_18120, gene-CFP56_18193, gene-CFP56_18195, gene-CFP56_18281, gene-CFP56_19007, gene-CFP56_19838, gene-CFP56_19951, gene-CFP56_19994, gene-CFP56_20030, gene-CFP56_20176, gene-CFP56_20181, gene-CFP56_21413, gene-CFP56_21497, gene-CFP56_21499, gene-CFP56_23538, gene-CFP56_24180, gene-CFP56_24859, gene-CFP56_24951, gene-CFP56_25090, gene-CFP56_25592, gene-CFP56_26168, gene-CFP56_26338, gene-CFP56_26413, gene-CFP56_26784, gene-CFP56_28987, gene-CFP56_29778, gene-CFP56_31262, gene-CFP56_32526, gene-CFP56_32542, gene-CFP56_32605, gene-CFP56_33002, gene-CFP56_35573, gene-CFP56_35675, gene-CFP56_35931, gene-CFP56_36040, gene-CFP56_36596, gene-CFP56_36990, gene-CFP56_37828, gene-CFP56_37874, gene-CFP56_37934, gene-CFP56_38088, gene-CFP56_40430, gene-CFP56_40751, gene-CFP56_40941, gene-CFP56_41153, gene-CFP56_41593, gene-CFP56_42668, gene-CFP56_43260, gene-CFP56_43446, gene-CFP56_44099, gene-CFP56_44100, gene-CFP56_44104, gene-CFP56_44108, gene-CFP56_45459, gene-CFP56_46927, gene-CFP56_47081, gene-CFP56_47940, gene-CFP56_48281, gene-CFP56_48419, gene-CFP56_49009, gene-CFP56_49752, gene-CFP56_50111, gene-CFP56_51231, gene-CFP56_51288, gene-CFP56_53044, gene-CFP56_53429, gene-CFP56_53464, gene-CFP56_54106, gene-CFP56_55732, gene-CFP56_57272, gene-CFP56_57350, gene-CFP56_57361, gene-CFP56_57520, gene-CFP56_58014, gene-CFP56_58373, gene-CFP56_59877, gene-CFP56_60521, gene-CFP56_60816, gene-CFP56_61032, gene-CFP56_61047, gene-CFP56_61665, gene-CFP56_62029, gene-CFP56_62295, gene-CFP56_63701, gene-CFP56_63704, gene-CFP56_64393, gene-CFP56_65982, gene-CFP56_66759, gene-CFP56_66920, gene-CFP56_68258, gene-CFP56_68858, gene-CFP56_71492, gene-CFP56_72977, gene-CFP56_74565, gene-CFP56_74786, gene-CFP56_74787, gene-CFP56_76719, gene-CFP56_77086, gene-CFP56_77138
Oryza sativa Japonica Group genes: CPK13, CPK5, RBOHE, RBOHF